Arginine and proline metabolism in Candidatus Profftella armatura
Subsystem of KBase model GCF_000441555.1, a genome-scale metabolic model of Candidatus Profftella armatura. It holds 6 reactions.
The model file names no subsystems; reactions are grouped by the subsystem or pathway that their identifiers have in BiGG, VMH, KEGG or MetaCyc, so a group may be only a fragment of its pathway.

reaction | equation | compartment | EC | gene rule | PMID
L-glutamate 5-semialdehyde dehydratase (spontaneous) | L-Glutamate5-semialdehyde → H2O + H+ + 1-Pyrroline-5-carboxylate | cytosol | - | - | -
L-Proline:NADP+ 5-oxidoreductase | NADPH + 2 H+ + 1-Pyrroline-5-carboxylate → NADP + L-Proline | cytosol | 1.5.1.2 | - | -
L-Ornithine:2-oxo-acid aminotransferase | L-Glutamate + L-Glutamate5-semialdehyde → 2-Oxoglutarate + Ornithine | cytosol | 2.6.1.13 | - | -
L-ornithine carboxy-lyase (putrescine-forming) | Ornithine + H+ → CO2 + Putrescine | cytosol | 4.1.1.17 | - | -
4-aminobutanal:NAD+ 1-oxidoreductase | NADH + 2 H+ + GABA → H2O + NAD + 4-Aminobutanal | cytosol | 1.2.1.-, 1.2.1.19, 1.2.1.3 | - | -
Spermidine:(acceptor) oxidoreductase | H2O2 + 4-Aminobutanal + 1,3-Propanediamine → H2O + O2 + Spermidine | cytosol | 1.5.3.14, 1.5.99.6 | - | -